A KEGG organism pathway
Organism: Buttiauxella ferragutiae (Prokaryotes > Bacteria > Enterobacteria > Buttiauxella)
Genes are placed on KEGG's reference pathway by orthology. The organism may not use every step.

Genes:
- mutS (MNO13_04685): DNA mismatch repair protein MutS [K03555]
- mutL (MNO13_22115): DNA mismatch repair endonuclease MutL [K03572]
- mutH (MNO13_04300): DNA mismatch repair endonuclease MutH [K03573]
- uvrD (MNO13_23400): DNA helicase II [K03657; EC 5.6.2.4]
- sbcB (MNO13_08155): exodeoxyribonuclease I [K01141; EC 3.1.11.1]
- xseA (MNO13_05970): exodeoxyribonuclease VII large subunit [K03601; EC 3.1.11.6]
- xseB (MNO13_19085): exodeoxyribonuclease VII small subunit [K03602; EC 3.1.11.6]
- exoX (MNO13_10830): exodeoxyribonuclease X [K10857; EC 3.1.11.-]
- recJ (MNO13_03990): single-stranded-DNA-specific exonuclease RecJ [K07462; EC 3.1.-.-]
- MNO13_05865: single-stranded DNA-binding protein [K03111]
- ssb1 (MNO13_22785): single-stranded DNA-binding protein SSB1 [K03111]
- dnaE (MNO13_19720): DNA polymerase III subunit alpha [K02337; EC 2.7.7.7]
- dnaN (MNO13_00190): DNA polymerase III subunit beta [K02338; EC 2.7.7.7]
- dnaX (MNO13_18780): DNA polymerase III subunit gamma/tau [K02343; EC 2.7.7.7]
- holA (MNO13_17930): DNA polymerase III subunit delta [K02340; EC 2.7.7.7]
- holB (MNO13_15520): DNA polymerase III subunit delta' [K02341; EC 2.7.7.7]
- dnaQ (MNO13_19550): DNA polymerase III subunit epsilon [K02342; EC 2.7.7.7]
- MNO13_10840: DNA polymerase III subunit theta [K02345; EC 2.7.7.7]
- MNO13_02735: DNA polymerase III subunit chi [K02339; EC 2.7.7.7]
- MNO13_03020: DNA polymerase III subunit psi [K02344; EC 2.7.7.7]
- ligA (MNO13_06305): NAD-dependent DNA ligase LigA [K01972; EC 6.5.1.2]
- ligB (MNO13_24080): NAD-dependent DNA ligase LigB [K01972; EC 6.5.1.2]
- dam (MNO13_01570): adenine-specific DNA-methyltransferase [K06223; EC 2.1.1.72]
- MNO13_20995: DNA adenine methylase [K06223; EC 2.1.1.72]

The pathway described above: Mismatch repair - Buttiauxella ferragutiae
KEGG pathway bft03430
Class: Genetic Information Processing > Replication and repair

DNA mismatch repair (MMR) is a highly conserved biological pathway that plays a key role in maintaining genomic stability. MMR corrects DNA mismatches generated during DNA replication, thereby preventing mutations from becoming permanent in dividing cells. MMR also suppresses homologous recombination and was recently shown to play a role in DNA damage signaling. Defects in MMR are associated with genome-wide instability, predisposition to certain types of cancer including HNPCC, resistance to certain chemotherapeutic agents, and abnormalities in meiosis and sterility in mammalian systems. The Escherichia coli MMR pathway has been extensively studied and is well characterized. In E. coli, the mismatch-activated MutS-MutL-ATP complex licenses MutH to incise the nearest unmethylated GATC sequence. UvrD and an exonuclease generate a gap. This gap is filled by pol III and DNA ligase. The GATC sites are then methylated by Dam. Several human MMR proteins have been identified based on their homology to E. coli MMR proteins. These include human homologs of MutS and MutL. Although E. coli MutS and MutL proteins are homodimers, human MutS and MutL homologs are heterodimers. The role of hemimethylated dGATC sites as a signal for strand discrimination is not conserved from E. coli to human. Human MMR is presumed to be nick-directed in vivo, and is thought to discriminate daughter and template strands using a strand-specific nick.
